Organism: Lotus japonicus
Source: MapMan bin assignment (PLAZA 5.0)

Genes assigned to this bin (3):
- Lj1g0011600
- Lj4g0006731
- Lj1g0007236

MapMan bin: Amino acid metabolism > biosynthesis > shikimate family > shikimate pathway > shikimate kinase
Identifier: 4.1.5.1.4
Parent bin: Amino acid metabolism > biosynthesis > shikimate family > shikimate pathway
